MapMan bin: Protein biosynthesis > organelle machinery > mitochondrial ribosome > large ribosomal subunit proteome > component mtRPL6
Species: Salvia bowleyana
Database: MapMan bin assignment (PLAZA 5.0)
Identifier: 17.7.1.1.7
Parent bin: Protein biosynthesis > organelle machinery > mitochondrial ribosome > large ribosomal subunit proteome

Genes assigned to this bin (1):
- SalBow5G5593
